Asparagine biosynthesis in Aceticella autotrophica 3443-3Ac

Genome GCF_017357865.1 (Clostridia); 1 of 2 orthologous groups present.

- AsnB, Asparagine synthetase B (glutamine-hydrolyzing) (COG0367; EC 6.3.5.4): ACETAC_RS07330 (WP_284679377.1, 640 aa), ACETAC_RS09195 (WP_284679706.1, 614 aa)
Not found in this genome: AsnA (COG2502)
